A KEGG organism pathway
Organism: Robiginitalea insularis IMCC44478
Projected from a reference pathway through KEGG orthologs, so not all of it need apply to this organism.
Only part of this genome's gene assignments is listed here.

[Reactions]
* Pantetheine 4'-phosphate <=> Dephospho-CoA. ATP + Pantetheine 4'-phosphate <=> Diphosphate + Dephospho-CoA (R03035, EC 2.7.7.3). Catalysed by pantetheine-phosphate adenylyltransferase: coaD (ACT6NV_01705).
* L-Aspartate => beta-Alanine. L-Aspartate <=> beta-Alanine + CO2 (R00489, EC 4.1.1.11). Catalysed by aspartate 1-decarboxylase: panD (ACT6NV_07650).
* Pyruvate => (S)-2-Acetolactate. (S)-2-Acetolactate + CO2 <=> 2 Pyruvate (R00226, EC 2.2.1.6). Catalysed by acetolactate synthase I/III small subunit: ilvN (ACT6NV_13370).

Name of this pathway: Pantothenate and CoA biosynthesis - Robiginitalea insularis IMCC44478
KEGG pathway ris00770
Class: Metabolism > Metabolism of cofactors and vitamins
